A KEGG organism pathway
Organism: Cronobacter universalis (Prokaryotes > Bacteria > Enterobacteria > Cronobacter)
Genes are placed on KEGG's reference pathway by orthology. The organism may not use every step.

[Reactions]
1D-myo-Inositol 3-phosphate => myo-Inositol. 1D-myo-Inositol 3-phosphate + H2O <=> myo-Inositol + Orthophosphate (R01187, EC 3.1.3.25). Catalysed by myo-inositol-1(or 4)-monophosphatase: AFK65_14725.
Inositol 1-phosphate => myo-Inositol. Inositol 1-phosphate + H2O <=> myo-Inositol + Orthophosphate (R01185, EC 3.1.3.25). Catalysed by myo-inositol-1(or 4)-monophosphatase: AFK65_14725.
myo-Inositol <=> 2,4,6/3,5-Pentahydroxycyclohexanone. myo-Inositol + NAD+ <=> 2,4,6/3,5-Pentahydroxycyclohexanone + NADH + H+ (R01183, EC 1.1.1.18). Catalysed by myo-inositol 2-dehydrogenase / D-chiro-inositol 1-dehydrogenase: AFK65_04475.
2,4,6/3,5-Pentahydroxycyclohexanone <=> 3D-3,5/4-Trihydroxycyclohexane-1,2-dione. 2,4,6/3,5-Pentahydroxycyclohexanone <=> 3D-3,5/4-Trihydroxycyclohexane-1,2-dione + H2O (R02782, EC 4.2.1.44). Catalysed by inosose dehydratase: AFK65_04485.
3D-3,5/4-Trihydroxycyclohexane-1,2-dione => 5-Deoxy-D-glucuronate. 3D-3,5/4-Trihydroxycyclohexane-1,2-dione + H2O <=> 5-Deoxy-D-glucuronate (R08603, EC 3.7.1.22). Catalysed by 3D-(3,5/4)-trihydroxycyclohexane-1,2-dione acylhydrolase (decyclizing): AFK65_04470.
5-Deoxy-D-glucuronate <=> 2-Deoxy-5-keto-D-gluconic acid (R08503, EC 5.3.1.30). Catalysed by 5-deoxy-glucuronate isomerase: AFK65_04450.
2-Deoxy-5-keto-D-gluconic acid => 2-Deoxy-5-keto-D-gluconic acid 6-phosphate. 2-Deoxy-5-keto-D-gluconic acid + ATP <=> 2-Deoxy-5-keto-D-gluconic acid 6-phosphate + ADP (R05661, EC 2.7.1.92). Catalysed by 5-dehydro-2-deoxygluconokinase: AFK65_04460.
3-Oxopropanoate => Acetyl-CoA. 3-Oxopropanoate + CoA + NAD+ <=> Acetyl-CoA + CO2 + NADH + H+ (R00705, EC 1.2.1.18, 1.2.1.27). Catalysed by malonate-semialdehyde dehydrogenase (acetylating) / methylmalonate-semialdehyde dehydrogenase: AFK65_04445.
3-Oxopropanoate => Acetyl-CoA. 3-Oxopropanoate + CoA + NADP+ <=> Acetyl-CoA + CO2 + NADPH + H+ (R00706, EC 1.2.1.18). Catalysed by malonate-semialdehyde dehydrogenase (acetylating) / methylmalonate-semialdehyde dehydrogenase: AFK65_04445.
Glycerone phosphate => D-Glyceraldehyde 3-phosphate. D-Glyceraldehyde 3-phosphate <=> Glycerone phosphate (R01015, EC 5.3.1.1). Catalysed by triosephosphate isomerase (TIM): AFK65_00405.
myo-Inositol 4-phosphate => myo-Inositol. myo-Inositol 4-phosphate + H2O <=> myo-Inositol + Orthophosphate (R01186, EC 3.1.3.25). Catalysed by myo-inositol-1(or 4)-monophosphatase: AFK65_14725.
Phytic acid => Inositol 1,2,3,5,6-pentakisphosphate. Phytic acid + H2O <=> Inositol 1,2,3,5,6-pentakisphosphate + Orthophosphate (R03372, EC 3.1.3.26). Catalysed by 4-phytase / acid phosphatase: AFK65_08545.
1D-chiro-Inositol <=> 1-Keto-D-chiro-inositol. 1D-chiro-Inositol + NAD+ <=> 1-Keto-D-chiro-inositol + NADH + H+ (R09951, EC 1.1.1.369). Catalysed by myo-inositol 2-dehydrogenase / D-chiro-inositol 1-dehydrogenase: AFK65_04475.
1-Keto-D-chiro-inositol <=> 2,4,6/3,5-Pentahydroxycyclohexanone (R09952, EC 5.3.99.11). Catalysed by 2-keto-myo-inositol isomerase: AFK65_04440.

[Compounds on the reference map, across all species]
Acetyl-CoA; D-Glucose 6-phosphate; Glycerone phosphate; D-Glyceraldehyde 3-phosphate; myo-Inositol; D-Glucuronate; 3-Oxopropanoate; D-Tagaturonate; 1,2-Diacyl-sn-glycerol; 2,4,6/3,5-Pentahydroxycyclohexanone; Inositol 1-phosphate; 1-Phosphatidyl-D-myo-inositol; Phytic acid; 1D-myo-Inositol 1,4-bisphosphate; 1D-myo-Inositol 1,3,4-trisphosphate; D-myo-Inositol 1,4,5-trisphosphate; 1D-myo-Inositol 1,3,4,5-tetrakisphosphate; 1-Phosphatidyl-1D-myo-inositol 4-phosphate; 1D-myo-Inositol 1,3,4,5,6-pentakisphosphate; myo-Inositol 4-phosphate; D-Bornesitol; L-Bornesitol; 1D-myo-Inositol 3-phosphate; D-myo-Inositol 1,3-bisphosphate; D-myo-Inositol 3,4-bisphosphate; 3D-3,5/4-Trihydroxycyclohexane-1,2-dione; 1D-myo-Inositol 1,3,4,6-tetrakisphosphate; 1D-myo-Inositol 3,4,5,6-tetrakisphosphate; 1-Phosphatidyl-1D-myo-inositol 3-phosphate; D-myo-Inositol 1,2,4,5,6-pentakisphosphate; Inositol 1,2,3,5,6-pentakisphosphate; 1-Phosphatidyl-D-myo-inositol 4,5-bisphosphate; Phosphatidylinositol-3,4,5-trisphosphate; scyllo-Inositol; 2-Deoxy-5-keto-D-gluconic acid; 2-Deoxy-5-keto-D-gluconic acid 6-phosphate; 1-Phosphatidyl-1D-myo-inositol 3,4-bisphosphate; 1D-myo-Inositol 1,4,5,6-tetrakisphosphate; 1-Phosphatidyl-1D-myo-inositol 3,5-bisphosphate; 1-Phosphatidyl-1D-myo-inositol 5-phosphate; 5-Deoxy-D-glucuronate; CDP-1L-myo-inositol; Bis(1L-myo-inositol)-3,1'-phosphate 1-phosphate; 1D-chiro-Inositol; 1-Keto-D-chiro-inositol; 3-Dehydro-scyllo-inosose; 5-Dehydro-L-gluconate

This pathway is Inositol phosphate metabolism - Cronobacter universalis.
KEGG pathway cui00562
Class: Metabolism > Carbohydrate metabolism

[Related pathways]
Glycolysis / Gluconeogenesis; Citrate cycle (TCA cycle); Pentose and glucuronate interconversions; Glycerophospholipid metabolism
